Protein homeostasis > autophagy > phagophore expansion > ATG8-phosphatidylethanolamine conjugation system > ubiquitin-fold protein (ATG8)
Aegilops tauschii, MapMan bin assignment (PLAZA 5.0)

Identifier: 19.3.3.4.1
Parent bin: Protein homeostasis > autophagy > phagophore expansion > ATG8-phosphatidylethanolamine conjugation system

Genes assigned to this bin (3):
- AET2Gv20476900
- AET2Gv21034400
- AET5Gv20401600
